L-methionine biosynthesis via de novo pathway in Desulfuromusa kysingii

Class: Amino-acid biosynthesis. Proteins placed by automatic annotation (unreviewed entries).

Sub-pathway: L-homoserine from L-aspartate
Step 1 of 3: aspartate kinase (EC 2.7.2.4). Genes: SAMN05660420_00303 (A0A1H3VWS2)
  L-aspartate + ATP = 4-phospho-L-aspartate + ADP [RHEA:23776]
Step 2 of 3: aspartate-semialdehyde dehydrogenase (EC 1.2.1.11). Genes: asd (SAMN05660420_00314, A0A1H3VVR8), asd (SAMN05660420_00317, A0A1H3VVS4)
  L-aspartate 4-semialdehyde + phosphate + NADP(+) = 4-phospho-L-aspartate + NADPH + H(+) [RHEA:24284]
Step 3 of 3: homoserine dehydrogenase (EC 1.1.1.3). Genes: SAMN05660420_02816 (A0A1H4D3W8)
  L-homoserine + NADP(+) = L-aspartate 4-semialdehyde + NADPH + H(+) [RHEA:15761]

Sub-pathway: O-acetyl-L-homoserine from L-homoserine
Step 1 of 1: homoserine O-acetyltransferase (EC 2.3.1.31). Genes: metXA (SAMN05660420_00966, A0A1H3XGG4)
  L-homoserine + acetyl-CoA = O-acetyl-L-homoserine + CoA [RHEA:13701]
